Organism: Elaeis guineensis
Source: MapMan bin assignment (PLAZA 5.0)

Squalene synthase (1):
p5.00_sc00027_p0138

Squalene epoxidase (2):
p5.00_sc00029_p0078, p5.00_sc00123_p0015

Synthase (2):
p5.00_sc00077_p0027, p5.00_sc00300_p0001

MapMan bin: Secondary metabolism > terpenoids > cycloartenol biosynthesis
Identifier: 9.1.5
Parent bin: Secondary metabolism > terpenoids
Child terms with annotated genes: Secondary metabolism > terpenoids > cycloartenol biosynthesis > squalene synthase (1); Secondary metabolism > terpenoids > cycloartenol biosynthesis > squalene epoxidase (2); Secondary metabolism > terpenoids > cycloartenol biosynthesis > cycloartenol synthase (2)
